FAD biosynthesis in Odontophorus gujanensis

Class: Cofactor biosynthesis. Proteins placed by automatic annotation (unreviewed entries).

Sub-pathway: FAD from FMN
Step 1 of 1: FAD synthase (EC 2.7.7.2). Genes: Flad1 (ODOGUJ_R08659, A0A7K9Z2X7)
  FMN + ATP + H(+) = FAD + diphosphate [RHEA:17237]
